Pathway: Lysine biosynthesis - Sphingorhabdus sp. YGSMI21
KEGG pathway sphy00300
Organism: Sphingorhabdus sp. YGSMI21 (Prokaryotes > Bacteria > Alphaproteobacteria > Sphingorhabdus)
Projected from a reference pathway through KEGG orthologs, so not all of it need apply to this organism.
Class: Metabolism > Amino acid metabolism

[Lysine biosynthesis, succinyl-DAP pathway, aspartate => lysine (module M00016, complete in this genome)]
(1) L-Aspartate => 4-Phospho-L-aspartate. ATP + L-Aspartate <=> ADP + 4-Phospho-L-aspartate (R00480, EC 2.7.2.4). Catalysed by aspartate kinase: CHN51_06390.
(2) 4-Phospho-L-aspartate => L-Aspartate 4-semialdehyde. L-Aspartate 4-semialdehyde + Orthophosphate + NADP+ <=> 4-Phospho-L-aspartate + NADPH + H+ (R02291, EC 1.2.1.11). Catalysed by aspartate-semialdehyde dehydrogenase: CHN51_15510.
(3) L-Aspartate 4-semialdehyde => (2S,4S)-4-Hydroxy-2,3,4,5-tetrahydrodipicolinate. L-Aspartate 4-semialdehyde + Pyruvate <=> (2S,4S)-4-Hydroxy-2,3,4,5-tetrahydrodipicolinate + H2O (R10147, EC 4.3.3.7). Catalysed by 4-hydroxy-tetrahydrodipicolinate synthase: CHN51_17955.
(4) (2S,4S)-4-Hydroxy-2,3,4,5-tetrahydrodipicolinate => 2,3,4,5-Tetrahydrodipicolinate. 2,3,4,5-Tetrahydrodipicolinate + NAD+ + H2O <=> (2S,4S)-4-Hydroxy-2,3,4,5-tetrahydrodipicolinate + NADH + H+ (R04198, EC 1.17.1.8). Catalysed by 4-hydroxy-tetrahydrodipicolinate reductase: CHN51_08350. Alternatively: 2,3,4,5-Tetrahydrodipicolinate + NADP+ + H2O <=> (2S,4S)-4-Hydroxy-2,3,4,5-tetrahydrodipicolinate + NADPH + H+ (R04199, EC 1.17.1.8). Catalysed by 4-hydroxy-tetrahydrodipicolinate reductase: CHN51_08350.
(5) 2,3,4,5-Tetrahydrodipicolinate => N-Succinyl-2-L-amino-6-oxoheptanedioate. Succinyl-CoA + 2,3,4,5-Tetrahydrodipicolinate + H2O <=> CoA + N-Succinyl-2-L-amino-6-oxoheptanedioate (R04365, EC 2.3.1.117). Catalysed by 2,3,4,5-tetrahydropyridine-2,6-dicarboxylate N-succinyltransferase: dapD (CHN51_04730).
(6) N-Succinyl-2-L-amino-6-oxoheptanedioate <=> N-Succinyl-LL-2,6-diaminoheptanedioate. N-Succinyl-LL-2,6-diaminoheptanedioate + 2-Oxoglutarate <=> N-Succinyl-2-L-amino-6-oxoheptanedioate + L-Glutamate (R04475, EC 2.6.1.17). Catalysed by acetylornithine/N-succinyldiaminopimelate aminotransferase: CHN51_14770.
(7) N-Succinyl-LL-2,6-diaminoheptanedioate => LL-2,6-Diaminoheptanedioate. N-Succinyl-LL-2,6-diaminoheptanedioate + H2O <=> Succinate + LL-2,6-Diaminoheptanedioate (R02734, EC 3.5.1.18). Catalysed by succinyl-diaminopimelate desuccinylase: CHN51_06265.
(8) LL-2,6-Diaminoheptanedioate <=> meso-2,6-Diaminoheptanedioate (R02735, EC 5.1.1.7). Catalysed by diaminopimelate epimerase: CHN51_15550.
(9) meso-2,6-Diaminoheptanedioate => L-Lysine. meso-2,6-Diaminoheptanedioate <=> L-Lysine + CO2 (R00451, EC 4.1.1.20). Catalysed by diaminopimelate decarboxylase: lysA (CHN51_08470), CHN51_16175.

[Further reactions]
- meso-2,6-Diaminoheptanedioate => UDP-N-acetylmuramoyl-L-alanyl-gamma-D-glutamyl-meso-2,6-diaminopimelate. ATP + UDP-N-acetylmuramoyl-L-alanyl-D-glutamate + meso-2,6-Diaminoheptanedioate <=> ADP + Orthophosphate + UDP-N-acetylmuramoyl-L-alanyl-gamma-D-glutamyl-meso-2,6-diaminopimelate (R02788, EC 6.3.2.13). Catalysed by UDP-N-acetylmuramoyl-L-alanyl-D-glutamate--2,6-diaminopimelate ligase: CHN51_11960.
- UDP-N-acetylmuramoyl-L-alanyl-gamma-D-glutamyl-meso-2,6-diaminopimelate => UDP-N-acetylmuramoyl-L-alanyl-D-glutamyl-6-carboxy-L-lysyl-D-alanyl-D-alanine. ATP + UDP-N-acetylmuramoyl-L-alanyl-gamma-D-glutamyl-meso-2,6-diaminopimelate + D-Alanyl-D-alanine <=> ADP + Orthophosphate + UDP-N-acetylmuramoyl-L-alanyl-D-glutamyl-6-carboxy-L-lysyl-D-alanyl-D-alanine (R04617, EC 6.3.2.10). Catalysed by UDP-N-acetylmuramoyl-tripeptide--D-alanyl-D-alanine ligase: CHN51_11965.
- L-Homoserine <=> L-Aspartate 4-semialdehyde. L-Homoserine + NAD+ <=> L-Aspartate 4-semialdehyde + NADH + H+ (R01773, EC 1.1.1.3). Catalysed by homoserine dehydrogenase: CHN51_09175.
- L-Homoserine <=> L-Aspartate 4-semialdehyde. L-Homoserine + NADP+ <=> L-Aspartate 4-semialdehyde + NADPH + H+ (R01775, EC 1.1.1.3). Catalysed by homoserine dehydrogenase: CHN51_09175.

[Modules complete in this genome]
- Lysine biosynthesis, succinyl-DAP pathway, aspartate => lysine (M00016)
